Fatty acid degradation - Marinilongibacter aquaticus
KEGG pathway maqa00071
Organism: Marinilongibacter aquaticus (Prokaryotes > Bacteria > Bacteroidota > Marinilongibacter)
Genes are placed on KEGG's reference pathway by orthology. The organism may not use every step.
Only part of this genome's gene assignments is listed here.
Class: Metabolism > Lipid metabolism

Reactions:
* 3-Oxohexanoyl-CoA <=> Butanoyl-CoA + Acetyl-CoA. Acetyl-CoA + Butanoyl-CoA <=> CoA + 3-Oxohexanoyl-CoA (R01177, EC 2.3.1.9). Catalysed by acetyl-CoA C-acetyltransferase: LAG90_07940.
* Acetoacetyl-CoA <=> Acetyl-CoA. 2 Acetyl-CoA <=> CoA + Acetoacetyl-CoA (R00238, EC 2.3.1.9). Catalysed by acetyl-CoA C-acetyltransferase: LAG90_07940.
